L-tyrosine biosynthesis in Paenibacillus sambharensis

Class: Amino-acid biosynthesis. Proteins placed by automatic annotation (unreviewed entries).

Sub-pathway: (4-hydroxyphenyl)pyruvate from prephenate (NAD(+) route)
Step 1 of 1: prephenate dehydrogenase (EC 1.3.1.12). Genes: DNH61_23280 (A0A2W1LGF8)
  prephenate + NAD(+) = 3-(4-hydroxyphenyl)pyruvate + CO2 + NADH [RHEA:13869]
